Target: ZNF45
Organism: Homo sapiens
Evidence: text mining, prediction, high-throughput screens or automatic expansion of pathway diagrams; not curated as such by hand
Identifier: Q02386
Protein name: Zinc finger protein 45

Text-mined or predicted regulation:
1. Transcription factors without a cited paper, each regulates transcription of ZNF45: EGR1, ETS1, GATA3, SPI1 [PAZAR, DoRothEA confidence D]; SETDB1 [ReMap, DoRothEA confidence D]